Organism: Rosellinia necatrix. Proteins placed by automatic annotation (unreviewed entries).

Other members. Genes: SAMD00023353_5000200 (A0A1W2TQ42)

Pathway: ergosterol biosynthesis (steroid metabolism) in Rosellinia necatrix.
